Bostr.15654s0048 targets
Boechera stricta, PlantRegMap

Method: promoter scan with the factor's binding motif, no further support

Genes with the motif in their promoter (357):
Bostr.0556s0148, Bostr.0556s0150, Bostr.0556s0151, Bostr.0556s0310, Bostr.0556s0328, Bostr.0556s0419, Bostr.0556s0603, Bostr.0556s0688, Bostr.0556s0702, Bostr.0556s0770, Bostr.0568s0007, Bostr.0568s0080, Bostr.0568s0109, Bostr.0568s0129, Bostr.0568s0150, Bostr.0568s0372, Bostr.0568s0437, Bostr.0568s0449, Bostr.0597s0008, Bostr.0597s0073, Bostr.0597s0094, Bostr.0597s0100, Bostr.0597s0172, Bostr.0697s0036, Bostr.0697s0052,
Bostr.0697s0144, Bostr.10040s0232, Bostr.10040s0233, Bostr.10040s0320, Bostr.10064s0030, Bostr.10199s0035, Bostr.10199s0060, Bostr.10199s0118, Bostr.10199s0166, Bostr.10273s0100, Bostr.10273s0194, Bostr.10273s0342, Bostr.10371s0005, Bostr.1040s0023, Bostr.10689s0010, Bostr.10689s0042, Bostr.1166s0002, Bostr.1166s0003, Bostr.12302s0015, Bostr.12302s0098, Bostr.12302s0110, Bostr.12659s0024, Bostr.12659s0042, Bostr.12659s0078, Bostr.12659s0079,
Bostr.12659s0320, Bostr.12659s0414, Bostr.12659s0420, Bostr.13129s0013, Bostr.13129s0089, Bostr.13129s0096, Bostr.13129s0127, Bostr.13129s0227, Bostr.13129s0271, Bostr.13129s0328, Bostr.13129s0464, Bostr.13129s0491, Bostr.13158s0151, Bostr.13158s0202, Bostr.13158s0219, Bostr.13158s0225, Bostr.13158s0226, Bostr.13158s0303, Bostr.13158s0353, Bostr.13158s0354, Bostr.13175s0075, Bostr.13208s0022, Bostr.13208s0028, Bostr.13671s0006, Bostr.13671s0142,
Bostr.13671s0262, Bostr.13671s0293, Bostr.1460s0059, Bostr.1460s0121, Bostr.1460s0160, Bostr.1460s0192, Bostr.14712s0001, Bostr.15654s0015, Bostr.15654s0016, Bostr.15654s0083, Bostr.15697s0147, Bostr.15697s0255, Bostr.15697s0270, Bostr.15697s0283, Bostr.15697s0284, Bostr.15697s0351, Bostr.15697s0451, Bostr.15697s0470, Bostr.15774s0050, Bostr.15774s0053, Bostr.15774s0061, Bostr.15774s0128, Bostr.15774s0268, Bostr.16335s0017, Bostr.18351s0046,
Bostr.18351s0094, Bostr.18351s0155, Bostr.18351s0173, Bostr.18351s0174, Bostr.18351s0343, Bostr.18351s0354, Bostr.18473s0002, Bostr.18473s0027, Bostr.18473s0082, Bostr.18473s0370, Bostr.18569s0001, Bostr.19046s0009, Bostr.19046s0093, Bostr.19046s0107, Bostr.19424s0002, Bostr.19424s0015, Bostr.19424s0019, Bostr.19424s0158, Bostr.19424s0355, Bostr.19424s0389, Bostr.19424s0425, Bostr.19424s0494, Bostr.19424s0550, Bostr.19424s0551, Bostr.19424s0552,
Bostr.19424s0573, Bostr.19424s0681, Bostr.19424s0690, Bostr.19424s0708, Bostr.19424s0715, Bostr.19424s0722, Bostr.19424s0863, Bostr.19424s0926, Bostr.19424s0927, Bostr.19424s0937, Bostr.19424s1098, Bostr.19424s1154, Bostr.19427s0059, Bostr.19427s0060, Bostr.20129s0186, Bostr.20129s0268, Bostr.20129s0277, Bostr.20129s0284, Bostr.20129s0323, Bostr.20129s0447, Bostr.20129s0465, Bostr.20129s0511, Bostr.2021s0011, Bostr.2021s0039, Bostr.2021s0071,
Bostr.2021s0085, Bostr.2021s0122, Bostr.20505s0069, Bostr.20505s0070, Bostr.20505s0099, Bostr.20903s0112, Bostr.20903s0126, Bostr.20910s0003, Bostr.21132s0014, Bostr.2128s0038, Bostr.2199s0008, Bostr.2199s0026, Bostr.22157s0011, Bostr.22157s0049, Bostr.22252s0127, Bostr.22252s0156, Bostr.22252s0157, Bostr.22252s0192, Bostr.22252s0225, Bostr.22252s0322, Bostr.22252s0339, Bostr.22539s0002, Bostr.23568s0001, Bostr.23794s0051, Bostr.23794s0226,
Bostr.23794s0314, Bostr.23794s0535, Bostr.23794s0731, Bostr.23794s0762, Bostr.23794s0820, Bostr.2392s0021, Bostr.24340s0016, Bostr.24399s0002, Bostr.24399s0013, Bostr.24399s0055, Bostr.24513s0087, Bostr.24513s0134, Bostr.25213s0001, Bostr.25219s0038, Bostr.25219s0096, Bostr.25219s0097, Bostr.25219s0181, Bostr.25219s0243, Bostr.25219s0297, Bostr.25219s0370, Bostr.25219s0388, Bostr.25219s0433, Bostr.25463s0113, Bostr.25463s0153, Bostr.25463s0154,
Bostr.25463s0184, Bostr.25463s0197, Bostr.25463s0420, Bostr.25494s0057, Bostr.25542s0023, Bostr.25542s0138, Bostr.25542s0139, Bostr.25570s0005, Bostr.25570s0006, Bostr.2570s0130, Bostr.2570s0228, Bostr.2570s0267, Bostr.2570s0343, Bostr.25993s0082, Bostr.25993s0099, Bostr.25993s0135, Bostr.25993s0185, Bostr.25993s0225, Bostr.25993s0307, Bostr.25993s0338, Bostr.25993s0556, Bostr.25993s0594, Bostr.25993s0606, Bostr.26326s0004, Bostr.26326s0056,
Bostr.26527s0052, Bostr.26527s0078, Bostr.26527s0425, Bostr.26675s0154, Bostr.26675s0246, Bostr.26675s0356, Bostr.26675s0382, Bostr.26675s0440, Bostr.26833s0356, Bostr.26833s0414, Bostr.26833s0427, Bostr.26833s0428, Bostr.26833s0610, Bostr.26833s0628, Bostr.26833s0713, Bostr.26833s0898, Bostr.26833s0953, Bostr.26833s0954, Bostr.26959s0149, Bostr.26959s0198, Bostr.26959s0284, Bostr.27895s0038, Bostr.27991s0010, Bostr.27991s0014, Bostr.27991s0127,
Bostr.27991s0153, Bostr.27991s0171, Bostr.28243s0034, Bostr.28243s0059, Bostr.28625s0006, Bostr.28625s0015, Bostr.28625s0038, Bostr.28625s0076, Bostr.28625s0110, Bostr.28625s0115, Bostr.28625s0242, Bostr.28794s0039, Bostr.2902s0186, Bostr.2902s0234, Bostr.2902s0235, Bostr.29044s0086, Bostr.29044s0091, Bostr.29223s0068, Bostr.29223s0096, Bostr.29223s0153, Bostr.29514s0004, Bostr.29827s0110, Bostr.29827s0119, Bostr.29827s0163, Bostr.29827s0174,
Bostr.29827s0215, Bostr.29827s0252, Bostr.29827s0258, Bostr.29827s0289, Bostr.2983s0079, Bostr.30275s0003, Bostr.30275s0014, Bostr.30275s0183, Bostr.30275s0190, Bostr.30275s0249, Bostr.30275s0305, Bostr.3148s0062, Bostr.3148s0130, Bostr.3148s0168, Bostr.3148s0246, Bostr.3279s0009, Bostr.3288s0030, Bostr.3288s0031, Bostr.3359s0020, Bostr.3359s0052, Bostr.3640s0009, Bostr.3640s0072, Bostr.3877s0020, Bostr.4241s0001, Bostr.4982s0002,
Bostr.5022s0092, Bostr.5055s0001, Bostr.5325s0002, Bostr.5325s0003, Bostr.5325s0010, Bostr.5325s0013, Bostr.5325s0040, Bostr.5325s0113, Bostr.5342s0003, Bostr.5342s0004, Bostr.6864s0042, Bostr.6864s0138, Bostr.6864s0166, Bostr.6864s0285, Bostr.6884s0001, Bostr.7128s0018, Bostr.7128s0065, Bostr.7128s0145, Bostr.7128s0146, Bostr.7128s0351, Bostr.7128s0358, Bostr.7128s0444, Bostr.7128s0482, Bostr.7128s0483, Bostr.7128s0522,
Bostr.7128s0606, Bostr.7128s0680, Bostr.7128s0708, Bostr.7200s0068, Bostr.7200s0112, Bostr.7200s0152, Bostr.7200s0166, Bostr.7365s0016, Bostr.7365s0018, Bostr.7365s0069, Bostr.7867s0017, Bostr.7867s0159, Bostr.7867s0270, Bostr.7867s0573, Bostr.7867s0575, Bostr.7867s0653, Bostr.7867s0867, Bostr.7867s0963, Bostr.7867s0994, Bostr.7867s1030, Bostr.7867s1160, Bostr.7867s1473, Bostr.7867s1583, Bostr.7903s0055, Bostr.8398s0001,
Bostr.8819s0139, Bostr.8819s0175, Bostr.9017s0022, Bostr.9345s0027, Bostr.9600s0024, Bostr.9600s0040, Bostr.9638s0108
